MapMan bin: Phytohormone action > jasmonic acid > biosynthesis
Species: Beta vulgaris subsp. vulgaris
Database: MapMan bin assignment (MapMan store resource 534)
Identifier: 11.7.1
Parent bin: Phytohormone action > jasmonic acid
Child terms with annotated genes: Phytohormone action > jasmonic acid > biosynthesis > 13-lipoxygenase (LOX) (6); Phytohormone action > jasmonic acid > biosynthesis > allene oxidase synthase (AOS) (2); Phytohormone action > jasmonic acid > biosynthesis > allene oxidase cyclase (AOC) (1); Phytohormone action > jasmonic acid > biosynthesis > oxophytodienoate export protein (JASSY) (1); Phytohormone action > jasmonic acid > biosynthesis > oxophytodienoate reductase (OPR3) (4); Phytohormone action > jasmonic acid > biosynthesis > OPC-8:CoA synthetase (ACS) (1); Phytohormone action > jasmonic acid > biosynthesis > OPC-8:CoA oxidase (ACX1) (1); Phytohormone action > jasmonic acid > biosynthesis > acyl-CoA thioesterase (ACH) (2)

Phytohormone action > jasmonic acid > biosynthesis > 13-lipoxygenase (LOX) (6):
- bv7_169930_nprf
- bv4_072070_uwja
- bv4_072080_jfxx
- bv4_072060_ptmd
- bv6_151340_hxeu
- bv5_116770_zdsi

Phytohormone action > jasmonic acid > biosynthesis > allene oxidase synthase (AOS) (2):
bv9_218200_zzjs bv3_070470_irch

Phytohormone action > jasmonic acid > biosynthesis > allene oxidase cyclase (AOC) (1):
bv2_026470_iksn

Phytohormone action > jasmonic acid > biosynthesis > oxophytodienoate export protein (JASSY) (1):
bv6_148740_tdqn

Phytohormone action > jasmonic acid > biosynthesis > oxophytodienoate reductase (OPR3) (4):
bv6_133820_oznf bv6_133830_crxq bv_001000_mguw bv_001030_mynf

Phytohormone action > jasmonic acid > biosynthesis > OPC-8:CoA synthetase (ACS) (1):
- bv1_022990_qesx

Phytohormone action > jasmonic acid > biosynthesis > OPC-8:CoA oxidase (ACX1) (1):
- bv5_104610_tcux

Phytohormone action > jasmonic acid > biosynthesis > acyl-CoA thioesterase (ACH) (2):
- bv1_004750_awgu
- bv1_004760_yexk
